AMP biosynthesis via salvage pathway in Agrococcus carbonis

Class: Purine metabolism. Proteins placed by automatic annotation (unreviewed entries).

Sub-pathway: AMP from ADP
Step 1 of 1: adenylate kinase (EC 2.7.4.3). Genes: adk (SAMN04489719_1906, A0A1H1QQY9)
  AMP + ATP = 2 ADP [RHEA:12973]

Sub-pathway: AMP from adenine
Step 1 of 1: adenine phosphoribosyltransferase (EC 2.4.2.7). Genes: apt (SAMN04489719_1624, A0A1H1PR90)
  AMP + diphosphate = 5-phospho-alpha-D-ribose 1-diphosphate + adenine [RHEA:16609]
